# RNA polymerase - Roseburia faecis
KEGG pathway rfc03020
Organism: Roseburia faecis (Prokaryotes > Bacteria > Clostridia > Roseburia)
Projected from a reference pathway through KEGG orthologs, so not all of it need apply to this organism.
Class: Genetic Information Processing > Transcription

[Genes]
  ACIRUI_14500: DNA-directed RNA polymerase subunit beta [K03043; EC 2.7.7.6]
  rpoC (ACIRUI_14505): (GenBank) DNA-directed RNA polymerase subunit beta' [K03046; EC 2.7.7.6]
  ACIRUI_14795: DNA-directed RNA polymerase subunit alpha [K03040; EC 2.7.7.6]
  rpoZ (ACIRUI_03075): (GenBank) DNA-directed RNA polymerase subunit omega [K03060; EC 2.7.7.6]
